MapMan bin: RNA processing > RNA chaperone activities
Species: Trochodendron aralioides
Database: MapMan bin assignment (PLAZA 5.0)
Identifier: 16.7
Parent bin: RNA processing
Child terms with annotated genes: RNA processing > RNA chaperone activities > RNA chaperone (CSP) (4); RNA processing > RNA chaperone activities > RNA chaperone (RZ1) (3); RNA processing > RNA chaperone activities > RNA chaperone (LA/IRP2) (2)

RNA processing > RNA chaperone activities > RNA chaperone (CSP) (4):
TAR376G0860 TAR625G1220 TAR381G0031 TAR628G0853

RNA processing > RNA chaperone activities > RNA chaperone (RZ1) (3):
- TAR623G0946
- TAR633G1384
- TAR636G3645

RNA processing > RNA chaperone activities > RNA chaperone (LA/IRP2) (2):
TAR383G0573, TAR626G0413
